A KEGG organism pathway
Organism: Bdellovibrio bacteriovorus Tiberius (Prokaryotes > Bacteria > Bdellovibrionota > Bdellovibrio)
Projected from a reference pathway through KEGG orthologs, so not all of it need apply to this organism.

Reactions:
- UDP-glucose <=> UDP-glucuronate. UDP-glucose + H2O + 2 NAD+ <=> UDP-glucuronate + 2 NADH + 2 H+ (R00286, EC 1.1.1.22). Catalysed by UDPglucose 6-dehydrogenase: Bdt_2697.
- D-Glucose 1-phosphate => UDP-glucose. UTP + D-Glucose 1-phosphate <=> Diphosphate + UDP-glucose (R00289, EC 2.7.7.9). Catalysed by UTP--glucose-1-phosphate uridylyltransferase: galF (Bdt_3653).
- D-Ribulose 5-phosphate <=> D-Xylulose 5-phosphate (R01529, EC 5.1.3.1). Catalysed by ribulose-phosphate 3-epimerase: Bdt_2670.

The pathway described above: Pentose and glucuronate interconversions - Bdellovibrio bacteriovorus Tiberius
KEGG pathway bbat00040
Class: Metabolism > Carbohydrate metabolism
